Gut microbiome atlas model msp_0642: Propanoate metabolism
Organism: Proteobacteria bacterium CAG:495 (metagenomic species pangenome msp_0642)
6 reactions.
The model file names no subsystems; reactions are grouped by the subsystem or pathway that their identifiers have in BiGG, VMH, KEGG or MetaCyc, so a group may be only a fragment of its pathway.

reaction | equation | compartment | EC | gene rule | PMID
rxn00741: 2-Hydroxybutyrate:NAD+ oxidoreductase | NADH + H+ + 2-Oxobutyrate -> NAD + 2-Hydroxybutyrate | cytosol | 1.1.1.27 | - | -
rxn00990: Acetoacetyl-CoA:acetate CoA-transferase | Acetate + Acetoacetyl-CoA <-> Acetyl-CoA + Acetoacetate | cytosol | 2.8.3.8 | - | -
rxn01615: Propane-1,2-diol:NAD+ oxidoreductase | NADH + H+ + L-Lactaldehyde -> NAD + 1,2-Propanediol | cytosol | 1.1.1.77 | - | -
rxn04794: Acetyl-CoA:formate C-acetyltransferase | CoA + 2-Oxobutyrate -> Formate + Propionyl-CoA | cytosol | 2.3.1.54 | - | -
rxn00670: acetyl-CoA:phosphate acetyltransferase | Phosphate + H+ + Propionyl-CoA <-> CoA + Propionyl phosphate | cytosol | 2.3.1.8 | - | -
rxn00985: ATP:acetate phosphotransferase | ADP + Propionyl phosphate -> ATP + H+ + Propionate | cytosol | 2.7.2.1, 2.7.2.15 | - | -